# Ribosome - Rhizobium acidisoli
KEGG pathway rad03010
Organism: Rhizobium acidisoli (Prokaryotes > Bacteria > Alphaproteobacteria > Rhizobium)
Genes are placed on KEGG's reference pathway by orthology. The organism may not use every step.
Class: Genetic Information Processing > Translation

## Genes
CO657_20770: 30S ribosomal protein S1 [K02945]
rpsB (CO657_08070): 30S ribosomal protein S2 [K02967]
CO657_06735: 30S ribosomal protein S3 [K02982]
CO657_09770: 30S ribosomal protein S4 [K02986]
CO657_06790: 30S ribosomal protein S5 [K02988]
CO657_05585: 30S ribosomal protein S6 [K02990]
CO657_06685: 30S ribosomal protein S7 [K02992]
CO657_06775: 30S ribosomal protein S8 [K02994]
CO657_06195: 30S ribosomal protein S9 [K02996]
CO657_06700: 30S ribosomal protein S10 [K02946]
CO657_06820: 30S ribosomal protein S11 [K02948]
CO657_06680: 30S ribosomal protein S12 [K02950]
CO657_06815: 30S ribosomal protein S13 [K02952]
CO657_06770: 30S ribosomal protein S14 [K02954]
CO657_20945: 30S ribosomal protein S15 [K02956]
CO657_19205: 30S ribosomal protein S16 [K02959]
CO657_06750: 30S ribosomal protein S17 [K02961]
rpsR (CO657_05580): 30S ribosomal protein S18 [K02963]
CO657_06725: 30S ribosomal protein S19 [K02965]
CO657_22275: 30S ribosomal protein S20 [K02968]
rpsU (CO657_34690): 30S ribosomal protein S21 [K02970]
rpsU (CO657_36005): 30S ribosomal protein S21 [K02970]
rpsU (CO657_04350): 30S ribosomal protein S21 [K02970]
rpsU (CO657_17295): 30S ribosomal protein S21 [K02970]
CO657_06650: 50S ribosomal protein L1 [K02863]
CO657_06720: 50S ribosomal protein L2 [K02886]
CO657_06705: 50S ribosomal protein L3 [K02906]
CO657_06710: 50S ribosomal protein L4 [K02926]
CO657_06765: 50S ribosomal protein L5 [K02931]
CO657_06780: 50S ribosomal protein L6 [K02933]
CO657_06660: 50S ribosomal protein L7/L12 [K02935]
CO657_05570: 50S ribosomal protein L9 [K02939]
CO657_06655: 50S ribosomal protein L10 [K02864]
rplK (CO657_06645): 50S ribosomal protein L11 [K02867]
CO657_06200: 50S ribosomal protein L13 [K02871]
CO657_06755: 50S ribosomal protein L14 [K02874]
CO657_06800: 50S ribosomal protein L15 [K02876]
CO657_06740: 50S ribosomal protein L16 [K02878]
CO657_06830: 50S ribosomal protein L17 [K02879]
CO657_06785: 50S ribosomal protein L18 [K02881]
CO657_19220: 50S ribosomal protein L19 [K02884]
CO657_21770: 50S ribosomal protein L20 [K02887]
rplU (CO657_19890): 50S ribosomal protein L21 [K02888]
CO657_06730: 50S ribosomal protein L22 [K02890]
CO657_06715: 50S ribosomal protein L23 [K02892]
CO657_06760: 50S ribosomal protein L24 [K02895]
CO657_14140: 50S ribosomal protein L25/general stress protein Ctc [K02897]
CO657_19895: 50S ribosomal protein L27 [K02899]
CO657_18450: 50S ribosomal protein L28 [K02902]
CO657_06745: 50S ribosomal protein L29 [K02904]
CO657_06795: 50S ribosomal protein L30 [K02907]
CO657_16705: 50S ribosomal protein L31 [K02909]
CO657_19565: 50S ribosomal protein L32 [K02911]
rpmG (CO657_06495): 50S ribosomal protein L33 [K02913]
CO657_00425: 50S ribosomal protein L34 [K02914]
CO657_21765: 50S ribosomal protein L35 [K02916]
CO657_16855: 50S ribosomal protein L36 [K02919]
CO657_16165: 16S ribosomal RNA [K01977]
CO657_18090: 16S ribosomal RNA [K01977]
CO657_20520: 16S ribosomal RNA [K01977]
CO657_20535: 23S ribosomal RNA [K01980]
CO657_16150: 23S ribosomal RNA [K01980]
CO657_18075: 23S ribosomal RNA [K01980]
rrf (CO657_20540): 5S ribosomal RNA [K01985]
rrf (CO657_16145): 5S ribosomal RNA [K01985]
rrf (CO657_18070): 5S ribosomal RNA [K01985]
